A KEGG organism pathway
Organism: Actinomyces timonensis (Prokaryotes > Bacteria > Actinomycetota > Actinomyces)
Derived from the reference map by orthology, which does not show that the pathway is active here.
Only part of this genome's gene assignments is listed here.

Reactions:
  (2S,4S)-4-Hydroxy-2,3,4,5-tetrahydrodipicolinate => 2,3,4,5-Tetrahydrodipicolinate. 2,3,4,5-Tetrahydrodipicolinate + NAD+ + H2O <=> (2S,4S)-4-Hydroxy-2,3,4,5-tetrahydrodipicolinate + NADH + H+ (R04198, EC 1.17.1.8). Catalysed by 4-hydroxy-tetrahydrodipicolinate reductase: dapB (ABXS69_04870).
  (2S,4S)-4-Hydroxy-2,3,4,5-tetrahydrodipicolinate => 2,3,4,5-Tetrahydrodipicolinate. 2,3,4,5-Tetrahydrodipicolinate + NADP+ + H2O <=> (2S,4S)-4-Hydroxy-2,3,4,5-tetrahydrodipicolinate + NADPH + H+ (R04199, EC 1.17.1.8). Catalysed by 4-hydroxy-tetrahydrodipicolinate reductase: dapB.
  2,3,4,5-Tetrahydrodipicolinate => N-Succinyl-2-L-amino-6-oxoheptanedioate. Succinyl-CoA + 2,3,4,5-Tetrahydrodipicolinate + H2O <=> CoA + N-Succinyl-2-L-amino-6-oxoheptanedioate (R04365, EC 2.3.1.117). Catalysed by 2,3,4,5-tetrahydropyridine-2,6-dicarboxylate N-succinyltransferase: dapD (ABXS69_09460).

The pathway described above: Lysine biosynthesis - Actinomyces timonensis
KEGG pathway atin00300
Class: Metabolism > Amino acid metabolism
